# Multi-process regulation > Programmed Cell Death (PCD) system > co-suppressor (BAP)

Organism: Lotus japonicus
Source: MapMan bin assignment (MapMan store resource 543)

Genes assigned to this bin (5):
lotjagi3g1v0378200, lotjagi1g1v0467500, lotjagi3g1v0377300, lotjagi3g1v0377200, lotjagi1g1v0467400

Identifier: 27.2.5
Parent bin: Multi-process regulation > Programmed Cell Death (PCD) system
